Ligases: forming carbon-carbon bonds (EC 6.4) in the metabolic network seed_Opt99287_1 of Salmonella typhimurium (strain LT2 / SGSC1412 / ATCC 700720)

- Acetyl-CoA:carbon-dioxide ligase (ADP-forming) (rxn06673): acetyl-CoA + Carboxybiotin-carboxyl-carrier protein <=> malonyl-CoA + Holo-[carboxylase] [cytoplasm]. Genes: peg.2289 and peg.230. EC 6.4.1.2
